Glyoxylate cycle in Synchytrium microbalum

Class: Carbohydrate metabolism. Proteins placed by automatic annotation (unreviewed entries).

Sub-pathway: (S)-malate from isocitrate
Step 2 of 2: malate synthase (EC 2.3.3.9). Genes: SmJEL517_g05841 (A0A507BXW2)
  glyoxylate + acetyl-CoA + H2O = (S)-malate + CoA + H(+) [RHEA:18181]
